Benzoate degradation - Gordonia phthalatica
KEGG pathway goq00362
Organism: Gordonia phthalatica (Prokaryotes > Bacteria > Actinomycetota > Gordonia)
The steps and any description are KEGG's general ones. This genome's genes are matched to them by orthology.
Class: Metabolism > Xenobiotics biodegradation and metabolism

## Catechol ortho-cleavage, catechol => 3-oxoadipate (module M00568, partly present)
1. Catechol => cis,cis-Muconate. Catechol + Oxygen <=> cis,cis-Muconate (R00817, EC 1.13.11.1). Catalysed by catechol 1,2-dioxygenase: ACH46_01640.
2. cis,cis-Muconate <=> (S)-5-Oxo-2,5-dihydrofuran-2-acetate. Reaction R06989. No gene is listed for this step.
3. (S)-5-Oxo-2,5-dihydrofuran-2-acetate <=> 2-Oxo-2,3-dihydrofuran-5-acetate (R06990, EC 5.3.3.4). Catalysed by muconolactone D-isomerase: ACH46_01650.
4. 2-Oxo-2,3-dihydrofuran-5-acetate => 3-Oxoadipate. 2-Oxo-2,3-dihydrofuran-5-acetate + H2O <=> 3-Oxoadipate (R02991, EC 3.1.1.24). Catalysed by 3-oxoadipate enol-lactonase: ACH46_01570, ACH46_19965.

## Further reactions
- 2-Hydroxycyclohexane-1-carbonyl-CoA => 2-Oxocyclohexane-1-carbonyl-CoA. 2-Hydroxycyclohexane-1-carbonyl-CoA + NAD+ <=> 2-Oxocyclohexane-1-carbonyl-CoA + NADH + H+ (R05582, EC 1.1.1.-). Catalysed by 2-hydroxycyclohexanecarboxyl-CoA dehydrogenase: ACH46_02735.
- Benzene => Phenol. Benzene + Oxygen + NADH + H+ <=> Phenol + NAD+ + H2O (R10042, EC 1.14.13.244). Catalysed by phenol/toluene 2-monooxygenase (NADH) P3/A3: ACH46_03535; phenol/toluene 2-monooxygenase (NADH) P1/A1: ACH46_03525; phenol/toluene 2-monooxygenase (NADH) P2/A2: ACH46_03530; phenol/toluene 2-monooxygenase (NADH) P4/A4: ACH46_03540; phenol/toluene 2-monooxygenase (NADH) P5/A5: ACH46_03545.
- Phenol => Catechol. Phenol + Oxygen + NADH + H+ <=> Catechol + NAD+ + H2O (R10043, EC 1.14.13.244). Catalysed by phenol/toluene 2-monooxygenase (NADH) P3/A3: ACH46_03535; phenol/toluene 2-monooxygenase (NADH) P1/A1: ACH46_03525; phenol/toluene 2-monooxygenase (NADH) P2/A2: ACH46_03530; phenol/toluene 2-monooxygenase (NADH) P4/A4: ACH46_03540; phenol/toluene 2-monooxygenase (NADH) P5/A5: ACH46_03545.
- Cyclohexane-1-carboxylate => trans-4-Hydroxycyclohexanecarboxylate. Cyclohexane-1-carboxylate + 2 Reduced ferredoxin + Oxygen + 2 H+ <=> trans-4-Hydroxycyclohexanecarboxylate + 2 Oxidized ferredoxin + H2O (R13327, EC 1.14.15.40). Catalysed by 3-phenylpropionate/trans-cinnamate dioxygenase ferredoxin reductase component: ACH46_19575, ACH46_18920.
- Catechol => 2-Hydroxymuconate semialdehyde. Catechol + Oxygen <=> 2-Hydroxymuconate semialdehyde (R00816, EC 1.13.11.2). Catalysed by catechol 2,3-dioxygenase: ACH46_18260.
- 2-Hydroxymuconate semialdehyde => 2-Hydroxy-2,4-pentadienoate. 2-Hydroxy-2,4-pentadienoate + Formate <=> 2-Hydroxymuconate semialdehyde + H2O (R02604, EC 3.7.1.9). Catalysed by 2-hydroxymuconate-semialdehyde hydrolase: ACH46_18245.
- 2-Hydroxy-2,4-pentadienoate => 4-Hydroxy-2-oxopentanoate. 2-Hydroxy-2,4-pentadienoate + H2O <=> 4-Hydroxy-2-oxopentanoate (R02601, EC 4.2.1.80). Catalysed by 2-keto-4-pentenoate hydratase: ACH46_11985.
- 4-Hydroxy-2-oxopentanoate => Acetaldehyde + Pyruvate. Acetaldehyde + Pyruvate <=> 4-Hydroxy-2-oxopentanoate (R00750, EC 4.1.3.39). Catalysed by 4-hydroxy 2-oxovalerate aldolase: ACH46_11975.
- Acetaldehyde <=> Acetyl-CoA. Acetaldehyde + CoA + NAD+ <=> Acetyl-CoA + NADH + H+ (R00228, EC 1.2.1.10). Catalysed by acetaldehyde dehydrogenase: ACH46_11980.
- 2-Hydroxymuconate <=> gamma-Oxalocrotonate (R03966, EC 5.3.2.6). Catalysed by 4-oxalocrotonate tautomerase: ACH46_12190.
- 2-Maleylacetate => 3-Oxoadipate. 3-Oxoadipate + NAD+ <=> 2-Maleylacetate + NADH + H+ (R02988, EC 1.3.1.32). Catalysed by maleylacetate reductase: ACH46_10780.
- 3-Oxoadipate => 3-Oxoadipyl-CoA. Succinyl-CoA + 3-Oxoadipate <=> Succinate + 3-Oxoadipyl-CoA (R02990, EC 2.8.3.6). Catalysed by 3-oxoadipate CoA-transferase, alpha subunit: ACH46_03505; 3-oxoadipate CoA-transferase, beta subunit: ACH46_03510.
- 3-Oxoadipyl-CoA => Succinyl-CoA + Acetyl-CoA. Succinyl-CoA + Acetyl-CoA <=> CoA + 3-Oxoadipyl-CoA (R00829, EC 2.3.1.16). Catalysed by acetyl-CoA acyltransferase: ACH46_19835, ACH46_08050, ACH46_00310, ACH46_19355, ACH46_17495, ACH46_17635.
- 2-Maleylacetate => 3-Oxoadipate. 3-Oxoadipate + NADP+ <=> 2-Maleylacetate + NADPH + H+ (R02989, EC 1.3.1.32). Catalysed by maleylacetate reductase: ACH46_10780.
- 3,4-Dihydroxybenzoate => 3-Carboxy-cis,cis-muconate. 3,4-Dihydroxybenzoate + Oxygen <=> 3-Carboxy-cis,cis-muconate (R01631, EC 1.13.11.3). Catalysed by protocatechuate 3,4-dioxygenase, alpha subunit: ACH46_18540; protocatechuate 3,4-dioxygenase, beta subunit: ACH46_18545.
- 3-Carboxy-cis,cis-muconate => 2-Carboxy-2,5-dihydro-5-oxofuran-2-acetate. 2-Carboxy-2,5-dihydro-5-oxofuran-2-acetate <=> 3-Carboxy-cis,cis-muconate (R03307, EC 5.5.1.2). Catalysed by 3-carboxy-cis,cis-muconate cycloisomerase: ACH46_18535.
- 2-Carboxy-2,5-dihydro-5-oxofuran-2-acetate <=> 2-Oxo-2,3-dihydrofuran-5-acetate. 2-Carboxy-2,5-dihydro-5-oxofuran-2-acetate <=> 2-Oxo-2,3-dihydrofuran-5-acetate + CO2 (R03470, EC 4.1.1.44). Catalysed by 4-carboxymuconolactone decarboxylase: ACH46_18530, ACH46_16350, ACH46_17710.
- Benzoyl-CoA => 2,3-Epoxy-2,3-dihydrobenzoyl-CoA. Benzoyl-CoA + NADPH + H+ + Oxygen <=> 2,3-Epoxy-2,3-dihydrobenzoyl-CoA + NADP+ + H2O (R09555, EC 1.14.13.208). Catalysed by benzoyl-CoA 2,3-epoxidase subunit B: ACH46_13370.
- 2,3-Epoxy-2,3-dihydrobenzoyl-CoA => 3,4-Didehydroadipyl-CoA semialdehyde. 2,3-Epoxy-2,3-dihydrobenzoyl-CoA + 2 H2O <=> 3,4-Didehydroadipyl-CoA semialdehyde + Formate (R09556, EC 4.1.2.44). Catalysed by benzoyl-CoA-dihydrodiol lyase: ACH46_13385.
- 3-Hydroxypimeloyl-CoA => 3-Oxopimeloyl-CoA. 3-Hydroxypimeloyl-CoA + NAD+ <=> 3-Oxopimeloyl-CoA + NADH + H+ (R05305, EC 1.1.1.35). Catalysed by 3-hydroxyacyl-CoA dehydrogenase / enoyl-CoA hydratase / 3-hydroxybutyryl-CoA epimerase: ACH46_19615.
- 3-Oxopimeloyl-CoA => Glutaryl-CoA. 3-Oxopimeloyl-CoA + CoA <=> Glutaryl-CoA + Acetyl-CoA (R05586, EC 2.3.1.16). Catalysed by acetyl-CoA acyltransferase: ACH46_19835, ACH46_08050, ACH46_00310, ACH46_19355, ACH46_17495, ACH46_17635.
- Glutaryl-CoA => Crotonoyl-CoA. Glutaryl-CoA + Electron-transferring flavoprotein <=> Crotonoyl-CoA + Reduced electron-transferring flavoprotein + CO2 (R02488, EC 1.3.8.6). Catalysed by glutaryl-CoA dehydrogenase: ACH46_01390.
- Crotonoyl-CoA => (S)-3-Hydroxybutanoyl-CoA. (S)-3-Hydroxybutanoyl-CoA <=> Crotonoyl-CoA + H2O (R03026, EC 4.2.1.17). Catalysed by enoyl-CoA hydratase: ACH46_16710, ACH46_05605; 3-hydroxyacyl-CoA dehydrogenase / enoyl-CoA hydratase / 3-hydroxybutyryl-CoA epimerase: ACH46_19615.
- (S)-3-Hydroxybutanoyl-CoA => Acetoacetyl-CoA. (S)-3-Hydroxybutanoyl-CoA + NADP+ <=> Acetoacetyl-CoA + NADPH + H+ (R01976, EC 1.1.1.157). Catalysed by 3-hydroxybutyryl-CoA dehydrogenase: ACH46_02625, ACH46_07705, ACH46_13355, ACH46_14685.
- Acetoacetyl-CoA => Acetyl-CoA. 2 Acetyl-CoA <=> CoA + Acetoacetyl-CoA (R00238, EC 2.3.1.16, 2.3.1.9). Catalysed by acetyl-CoA C-acetyltransferase: ACH46_01565, ACH46_07345, ACH46_07755, ACH46_19620, ACH46_05230, ACH46_05770, ACH46_18870, ACH46_18875, ACH46_19125, ACH46_17465, ACH46_17495, ACH46_17635, ACH46_13110; acetyl-CoA acyltransferase: ACH46_19835, ACH46_08050, ACH46_00310, ACH46_19355, ACH46_17495, ACH46_17635.
- 3-Sulfocatechol => 2-Hydroxymuconate. 3-Sulfocatechol + Oxygen + H2O <=> 2-Hydroxymuconate + Sulfite (R07795, EC 1.13.11.2). Catalysed by catechol 2,3-dioxygenase: ACH46_18260.

## Compounds on the reference map, across all species
Pyruvate; Acetyl-CoA; Oxaloacetate; Acetaldehyde; Catechol; Succinyl-CoA; Phenol; 4-Hydroxybenzoate; Benzoate; 2,3-Dihydroxybenzoate; 3,4-Dihydroxybenzoate; Acetoacetyl-CoA; Benzoyl-CoA; Glutaryl-CoA; Hydroquinone; 3-Hydroxybenzoate; 2-Hydroxy-2,4-pentadienoate; 2,5-Dihydroxybenzoate; 2-Hydroxymuconate semialdehyde; 3-Oxoadipate; Crotonoyl-CoA; Pimeloyl-CoA; (S)-3-Hydroxybutanoyl-CoA; 3-Carboxy-cis,cis-muconate; 2-Carboxy-2,5-dihydro-5-oxofuran-2-acetate; Benzene; Resorcinol; 2-Maleylacetate; 3-Oxoadipyl-CoA; Glutaconyl-1-CoA; cis,cis-Muconate; 2-Hydroxymuconate; 4-Methoxybenzoate; Benzene-1,2,4-triol; 4-Hydroxybenzoyl-CoA; gamma-Oxalocrotonate; 2-Oxo-2,3-dihydrofuran-5-acetate; 4-Hydroxy-2-oxopentanoate; 2-Pyrone-4,6-dicarboxylate; 3-Hydroxy-cis,cis-muconate; 4-Oxocyclohexanecarboxylate; cis-1,2-Dihydrobenzene-1,2-diol; 4-Carboxy-4-hydroxy-2-oxoadipate; (1E,3E)-4-Hydroxybuta-1,3-diene-1,2,4-tricarboxylate; trans-4-Hydroxycyclohexanecarboxylate; (1E)-4-Oxobut-1-ene-1,2,4-tricarboxylate; 3-Carboxy-2-hydroxymuconate semialdehyde; 4-Carboxy-2-hydroxymuconate semialdehyde; 3-Carboxy-2,5-dihydro-5-oxofuran-2-acetate; 2-Hydroxy-2-hydropyrone-4,6-dicarboxylate; Parapyruvate; 4-Methylene-2-oxoglutarate; (1R,6S)-1,6-Dihydroxycyclohexa-2,4-diene-1-carboxylate; Cyclohexa-1,5-diene-1-carbonyl-CoA; 2-Aminobenzenesulfonate; 3-Sulfocatechol; 3-Hydroxypimeloyl-CoA; 3-Oxopimeloyl-CoA; 6-Carboxyhex-2-enoyl-CoA; 6-Hydroxycyclohex-1-ene-1-carbonyl-CoA; Cyclohexa-2,5-diene-1-carbonyl-CoA; Cyclohexa-1,4-diene-1-carbonyl-CoA; Cyclohex-1-ene-1-carbonyl-CoA; 2-Hydroxycyclohexane-1-carbonyl-CoA; 2-Oxocyclohexane-1-carbonyl-CoA; 6-Oxocyclohex-1-ene-1-carbonyl-CoA; Cyclohexane-1-carboxylate; Cyclohexane-1-carbonyl-CoA; 5-Carboxy-2-pentenoyl-CoA; (S)-5-Oxo-2,5-dihydrofuran-2-acetate; 3,4-Didehydroadipyl-CoA; 3,4-Didehydroadipyl-CoA semialdehyde; 2,3-Epoxy-2,3-dihydrobenzoyl-CoA; 2,6-Dihydroxybenzoate; cis-4-Hydroxycyclohexane-1-carboxylate; 4-Oxocyclohex-2-ene-1-carboxylate; 4-Oxocyclohex-2,5-dienecarboxylate

## Modules complete in this genome
- Catechol meta-cleavage, catechol => acetyl-CoA / 4-methylcatechol => propanoyl-CoA (M00569)

## Related pathways
- Glycolysis / Gluconeogenesis; Citrate cycle (TCA cycle); Tyrosine metabolism; Phenylalanine metabolism; Chlorocyclohexane and chlorobenzene degradation; Aminobenzoate degradation; Folate biosynthesis
